Organism: Danio rerio. Proteins placed by automatic annotation (unreviewed entries).

Member: purine-nucleoside phosphorylase (EC 2.4.2.1). Genes: pnp5b (Q66ID4)
  guanosine + phosphate = alpha-D-ribose 1-phosphate + guanine [RHEA:13233]
  inosine + phosphate = alpha-D-ribose 1-phosphate + hypoxanthine [RHEA:27646]
  2'-deoxyguanosine + phosphate = 2-deoxy-alpha-D-ribose 1-phosphate + guanine [RHEA:27738]
  2'-deoxyinosine + phosphate = 2-deoxy-alpha-D-ribose 1-phosphate + hypoxanthine [RHEA:27750]
Member: purine-nucleoside phosphorylase (EC 2.4.2.1). Genes: pnp5a (Q6NYG0), pnp4a (Q7SZW5)
  guanosine + phosphate = alpha-D-ribose 1-phosphate + guanine [RHEA:13233]
  inosine + phosphate = alpha-D-ribose 1-phosphate + hypoxanthine [RHEA:27646]
  2'-deoxyinosine + phosphate = 2-deoxy-alpha-D-ribose 1-phosphate + hypoxanthine [RHEA:27750]
  2'-deoxyguanosine + phosphate = 2-deoxy-alpha-D-ribose 1-phosphate + guanine [RHEA:27738]
Member: purine-nucleoside phosphorylase (EC 2.4.2.1). Genes: pnp6 (Q1LWJ1), pnp4b (Q6P016)
  inosine + phosphate = alpha-D-ribose 1-phosphate + hypoxanthine [RHEA:27646]
  guanosine + phosphate = alpha-D-ribose 1-phosphate + guanine [RHEA:13233]
  2'-deoxyinosine + phosphate = 2-deoxy-alpha-D-ribose 1-phosphate + hypoxanthine [RHEA:27750]
  2'-deoxyguanosine + phosphate = 2-deoxy-alpha-D-ribose 1-phosphate + guanine [RHEA:27738]
Other members. Genes: pnp5b (A0A8M1N291), pnp4b (A0ACM8Q3R2), pnp5a (A0ACM8Q3U5), pnp4a (A0ACM8Q490)

Pathway: purine nucleoside salvage (purine metabolism) in Danio rerio.
